# Coenzyme metabolism > tetrapyrrol biosynthesis > uroporphyrinogen III formation > uroporphyrinogen III synthase

Organism: Avicennia marina
Source: MapMan bin assignment (PLAZA 5.0)

Genes assigned to this bin (1):
- MSTRG.1332

Identifier: 7.12.2.3
Parent bin: Coenzyme metabolism > tetrapyrrol biosynthesis > uroporphyrinogen III formation
